AGORA2 Herbaspirillum huttiense AU6965 10 3: Reactions with no subsystem
Organism: Herbaspirillum huttiense AU6965 10 3
1 reaction.

- 0.0030965 10-Formyltetrahydrofolate + 0.0030965 2-Demethylmenaquinone 8 + 0.0030965 5-Methyltetrahydrofolate + 0.0030965 acyl carrier protein + 0.025011 Peptidoglycan polymer (n subunits) + 0.0030965 Adenosylcobalamin + 0.42793 L-alanine + 0.0030965 S-Adenosyl-L-methionine + 0.2467 L-arginine + 0.20083 L-asparagine + 0.20083 L-aspartate + 40.1102 ATP + 0.0030965 calcium(2+) + 0.0030965 Chloride + 0.010648 cardiolipin (tetraoctadecanoyl, n-C18:0) + 0.010648 cardiolipin (14-methyl-hexadecanoyl, anteiso-C17) + 0.010648 cardiolipin (15-methyl-hexadecanoyl, iso-C17) + 0.0030965 Coenzyme A + 0.0030965 Co2+ + 0.025011 core oligosaccharide lipid A + 0.084104 CTP + 0.0030965 Cu2+ + 0.076147 L-cysteine + 0.011961 dATP + 0.020076 dCTP + 0.020076 dGTP + DNA replication + 0.02504 dTDP-L-rhamnose + 0.011961 dTTP + 0.0030965 Flavin adenine dinucleotide oxidized + 0.0030965 Fe2+ + 0.0030965 Fe3+ + 0.21909 L-glutamine + 0.21909 L-glutamate + 0.50987 Glycine + 0.0030965 Reduced glutathione + 0.13541 GTP + 35.5403 Water + 0.079264 L-histidine + 0.2418 L-isoleucine + 0.0030965 potassium + 0.02504 KDO(2)-lipid IV(A) with laurate + 0.37539 L-leucine + 0.28544 L-lysine + 0.1278 L-methionine + 0.0030965 magnesium + 0.0030965 Mn2+ + 0.0030965 Menaquinone 8 + 0.0030965 Nicotinamide adenine dinucleotide + 0.0030965 Nicotinamide adenine dinucleotide phosphate + 0.010648 phosphatidylethanolamine (dioctadecanoyl, n-C18:0) + 0.010648 Phosphatidylethanolamine (14-methyl-hexadecanoyl, anteiso-C17) + 0.010648 Phosphatidylethanolamine (15-methyl-hexadecanoyl, iso-C17) + 0.010648 Phosphatidylglycerol (dioctadecanoyl, n-C18:0) + 0.010648 Phosphatidylglycerol (14-methyl-hexadecanoyl, anteiso-C17) + 0.010648 Phosphatidylglycerol (15-methyl-hexadecanoyl, iso-C17) + 0.15452 L-phenylalanine + 0.0030965 Protoheme + 0.18435 L-proline + Protein biosynthesis + 0.0030965 Putrescine + 0.0030965 Pyridoxal 5-phosphate + 0.0030965 Ubiquinone-8 + 0.0030965 Riboflavin + RNA transcription + 0.17946 L-serine + 0.0030965 Siroheme + 0.0030965 sulfate + 0.0030965 Spermidine + 0.0030965 5,6,7,8-Tetrahydrofolate + 0.0030965 Thiamine diphosphate + 0.21107 L-threonine + 0.047202 L-tryptophan + 0.12068 L-tyrosine + 0.025011 Undecaprenyl diphosphate + 0.090832 UTP + 0.35223 L-valine + 0.0030965 Zinc -> 0.025011 Peptidoglycan polymer (n-1 subunits) + 40 ADP + 0.0030965 apoprotein + Produced biomass + 0.0030965 Cobinamide + 0.0030965 5,6-Dimethylbenzimidazole + 40 proton + 39.9969 hydrogenphosphate + 0.48459 Diphosphate in the cytoplasm. bio1, no gene assigned.